MapMan bin: Carbohydrate metabolism > plastidial glycolysis > ATP-dependent phosphofructokinase
Species: Sorghum bicolor
Database: MapMan bin assignment (PLAZA 5.0)
Identifier: 3.12.1
Parent bin: Carbohydrate metabolism > plastidial glycolysis

Genes assigned to this bin (3):
- LOC8057789 (ATP-dependent 6-phosphofructokinase 5, chloroplastic)
- LOC8070625 (ATP-dependent 6-phosphofructokinase 5, chloroplastic)
- LOC8075677 (ATP-dependent 6-phosphofructokinase 5, chloroplastic)
